Pyridoxal 5'-phosphate salvage in Catenovulum maritimum

Class: Cofactor metabolism. Proteins placed by automatic annotation (unreviewed entries).

Sub-pathway: pyridoxal 5'-phosphate from pyridoxine 5'-phosphate
Step 1 of 1: pyridoxal 5'-phosphate synthase (EC 1.4.3.5). Genes: pdxH (XM47_00535, A0A0J8JPR4)
  pyridoxine 5'-phosphate + O2 = pyridoxal 5'-phosphate + H2O2 [RHEA:15149]
  pyridoxamine 5'-phosphate + O2 + H2O = pyridoxal 5'-phosphate + H2O2 + NH4(+) [RHEA:15817]
